MapMan bin: Vesicle trafficking > multi-pathway trafficking regulation > clathrin coated vesicle (CCV) machinery > AP-3 cargo adaptor complex > small subunit sigma (AP3S)
Species: Lotus japonicus
Database: MapMan bin assignment (MapMan store resource 543)
Identifier: 22.5.1.4.4
Parent bin: Vesicle trafficking > multi-pathway trafficking regulation > clathrin coated vesicle (CCV) machinery > AP-3 cargo adaptor complex

Genes assigned to this bin (1):
- lotjagi4g1v0117300
